Organism: Comamonas suwonensis. Proteins placed by automatic annotation (unreviewed entries).

Sub-pathway: alpha-ribazole from 5,6-dimethylbenzimidazole
Step 1 of 2: nicotinate-nucleotide--dimethylbenzimidazole phosphoribosyltransferase (EC 2.4.2.21). Genes: cobT (HF327_015270, A0A843BFZ5)
  5,6-dimethylbenzimidazole + nicotinate beta-D-ribonucleotide = alpha-ribazole 5'-phosphate + nicotinate + H(+) [RHEA:11196]

Pathway: alpha-ribazole biosynthesis (nucleoside biosynthesis) in Comamonas suwonensis.
